Protoheme biosynthesis in Duganella fentianensis

Class: Porphyrin-containing compound metabolism. Proteins placed by automatic annotation (unreviewed entries).

Sub-pathway: protoheme from protoporphyrin-IX
Step 1 of 1: protoporphyrin ferrochelatase (EC 4.98.1.1); coproporphyrin ferrochelatase (EC 4.99.1.9). Genes: hemH (GTP23_00845, A0A845HRZ5)
  heme b + 2 H(+) = protoporphyrin IX + Fe(2+) [RHEA:22584]
  Fe-coproporphyrin III + 2 H(+) = coproporphyrin III + Fe(2+) [RHEA:49572]

Not placed at a step:
Other members. Genes: GTP23_05675 (A0A845HYD8)
